Organism: Roseivirga pacifica. Proteins placed by automatic annotation (unreviewed entries).

Member: molybdopterin adenylyltransferase (EC 2.7.7.75). Genes: SAMN05216290_3254 (A0A1I0R8I2)
  molybdopterin + ATP + H(+) = adenylyl-molybdopterin + diphosphate [RHEA:31331]
Member: molybdopterin molybdotransferase (EC 2.10.1.1). Genes: SAMN05216290_1959 (A0A1I0Q2N0)
  adenylyl-molybdopterin + molybdate = Mo-molybdopterin + AMP + H(+) [RHEA:35047]
Member: GTP 3',8-cyclase (EC 4.1.99.22). Genes: SAMN05216290_1960 (A0A1I0Q2P1)
  GTP + AH2 + S-adenosyl-L-methionine = (8S)-3',8-cyclo-7,8-dihydroguanosine 5'-triphosphate + 5'-deoxyadenosine + L-methionine + A + H(+) [RHEA:49576]
Member: cyclic pyranopterin monophosphate synthase (EC 4.6.1.17). Genes: SAMN05216290_1958 (A0A1I0Q356)
  (8S)-3',8-cyclo-7,8-dihydroguanosine 5'-triphosphate = cyclic pyranopterin phosphate + diphosphate [RHEA:49580]
Other members. Genes: SAMN05216290_2093 (A0A1I0Q7Z4)

Pathway: molybdopterin biosynthesis (cofactor biosynthesis) in Roseivirga pacifica.
